Adenosylcobalamin biosynthesis in Streptomyces coelicoflavus

Class: Cofactor biosynthesis. Proteins placed by automatic annotation (unreviewed entries).

Sub-pathway: cob(II)yrinate a,c-diamide from precorrin-2 (aerobic route)
Step 9 of 10: hydrogenobyrinic acid a,c-diamide synthase (glutamine-hydrolyzing) (EC 6.3.5.9). Genes: cobB (G3I46_26940, A0A6N9UU32)
  hydrogenobyrinate + 2 L-glutamine + 2 ATP + 2 H2O = hydrogenobyrinate a,c-diamide + 2 L-glutamate + 2 ADP + 2 phosphate + 2 H(+) [RHEA:12544]

Sub-pathway: adenosylcobalamin from cob(II)yrinate a,c-diamide
Step 2 of 7: corrinoid adenosyltransferase (EC 2.5.1.17). Genes: G3I46_27950 (A0A6N9UZ02)
  2 cob(II)yrinate a,c diamide + reduced [electron-transfer flavoprotein] + 2 ATP = 2 adenosylcob(III)yrinate a,c-diamide + 2 triphosphate + oxidized [electron-transfer flavoprotein] + 3 H(+) [RHEA:11528]
  2 cob(II)alamin + reduced [electron-transfer flavoprotein] + 2 ATP = 2 adenosylcob(III)alamin + 2 triphosphate + oxidized [electron-transfer flavoprotein] + 3 H(+) [RHEA:28671]
Step 5 of 7: adenosylcobinamide-phosphate guanylyltransferase (EC 2.7.7.62); adenosylcobinamide kinase (EC 2.7.1.156). Genes: G3I46_08575 (A0A6N9UIX4)
  adenosylcob(III)inamide phosphate + GTP + H(+) = adenosylcob(III)inamide-GDP + diphosphate [RHEA:22712]
  adenosylcob(III)inamide + GTP = adenosylcob(III)inamide phosphate + GDP + H(+) [RHEA:15765]
  adenosylcob(III)inamide + ATP = adenosylcob(III)inamide phosphate + ADP + H(+) [RHEA:15769]

Not placed at a step:
Other members. Genes: G3I46_14805 (A0A6N9UJ83), G3I46_14800 (A0A6N9UMI9), G3I46_08555 (A0A6N9UNA1), cbiN (G3I46_25450, A0A6N9UQ20), cbiM (G3I46_25455, A0A6N9UQ39), cobI (G3I46_26935, A0A6N9UQT3), G3I46_21750 (A0A6N9URJ5), cbiE (G3I46_34350, A0A6N9UUM0), cbiE (G3I46_26920, A0A6N9UY89), cobQ (G3I46_35460, A0A6N9UYR8)
